# Vesicle trafficking > exocytic trafficking > secretory vesicle trafficking > ECHIDNA-YIP trafficking complex

Organism: Zoysia japonica ssp. nagirizaki
Source: MapMan bin assignment (PLAZA 5.0)

Vesicle trafficking > exocytic trafficking > secretory vesicle trafficking > ECHIDNA-YIP trafficking complex > component ECHIDNA (2):
Zjn_sc00024.1.g01380.1.sm.mkhc, Zjn_sc00139.1.g00100.1.sm.mkhc

Vesicle trafficking > exocytic trafficking > secretory vesicle trafficking > ECHIDNA-YIP trafficking complex > component YIP4 (5):
Zjn_sc00009.1.g05290.1.am.mkhc, Zjn_sc00012.1.g05200.1.sm.mkhc, Zjn_sc00025.1.g03090.1.sm.mkhc, Zjn_sc00034.1.g05830.1.sm.mkhc, Zjn_sc00836.1.g00020.1.sm.mkhc

Vesicle trafficking > exocytic trafficking > secretory vesicle trafficking > ECHIDNA-YIP trafficking complex > component YIP5 (1):
- Zjn_sc00037.1.g00410.1.sm.mkhc

Identifier: 22.5.3.2
Parent bin: Vesicle trafficking > exocytic trafficking > secretory vesicle trafficking
Child terms with annotated genes: Vesicle trafficking > exocytic trafficking > secretory vesicle trafficking > ECHIDNA-YIP trafficking complex > component ECHIDNA (2); Vesicle trafficking > exocytic trafficking > secretory vesicle trafficking > ECHIDNA-YIP trafficking complex > component YIP4 (5); Vesicle trafficking > exocytic trafficking > secretory vesicle trafficking > ECHIDNA-YIP trafficking complex > component YIP5 (1)
